Organism: Penicillium brasilianum. Proteins placed by automatic annotation (unreviewed entries).

Sub-pathway: D-glucuronate from myo-inositol
Step 1 of 1: inositol oxygenase (EC 1.13.99.1). Genes: PMG11_07878 (A0A0F7TVX9)
  myo-inositol + O2 = D-glucuronate + H2O + H(+) [RHEA:23696]

Pathway: myo-inositol degradation into D-glucuronate (polyol metabolism) in Penicillium brasilianum.
